L-kynurenine degradation in Henriciella barbarensis

Class: Amino-acid degradation. Proteins placed by automatic annotation (unreviewed entries).

Sub-pathway: L-alanine and anthranilate from L-kynurenine
Step 1 of 1: kynureninase (EC 3.7.1.3). Genes: D1224_09580 (A0A399R1U0)
  3-hydroxy-L-kynurenine + H2O = 3-hydroxyanthranilate + L-alanine + H(+) [RHEA:25143]
  L-kynurenine + H2O = anthranilate + L-alanine + H(+) [RHEA:16813]
